Organism: Alkalibacter saccharofermentans DSM 14828. Proteins placed by automatic annotation (unreviewed entries).

Sub-pathway: FMN from riboflavin (ATP route)
Step 1 of 1: riboflavin kinase (EC 2.7.1.26); FAD synthase (EC 2.7.7.2). Genes: SAMN02746064_00116 (A0A1M4S6R7)
  riboflavin + ATP = FMN + ADP + H(+) [RHEA:14357]
  FMN + ATP + H(+) = FAD + diphosphate [RHEA:17237]

Pathway: FMN biosynthesis (cofactor biosynthesis) in Alkalibacter saccharofermentans DSM 14828.
